UMP biosynthesis via de novo pathway in Apteryx owenii

Class: Pyrimidine metabolism. Proteins placed by automatic annotation (unreviewed entries).

Sub-pathway: orotate from (S)-dihydroorotate (quinone route)
Step 1 of 1: dihydroorotate dehydrogenase (quinone) (EC 1.3.5.2). Genes: ENSAOWG00000001066.1 (A0A8B9NWN0)
  (S)-dihydroorotate + a quinone = orotate + a quinol [RHEA:30187]

Sub-pathway: UMP from orotate
Step 2 of 2: orotidine-5'-phosphate decarboxylase (EC 4.1.1.23); orotate phosphoribosyltransferase (EC 2.4.2.10). Genes: ENSAOWG00000016051.1 (A0A8B9Q7Y5)
  orotidine 5'-phosphate + H(+) = UMP + CO2 [RHEA:11596]
  orotidine 5'-phosphate + diphosphate = orotate + 5-phospho-alpha-D-ribose 1-diphosphate [RHEA:10380]
